Oxidative phosphorylation in Thermocatellispora tengchongensis

Class: Energy metabolism. Proteins placed by automatic annotation (unreviewed entries).

Member: cytochrome-c oxidase (EC 7.1.1.9). Genes: HNP84_009433 (A0A840PL46), HNP84_008329 (A0A840PRH9)
  4 Fe(II)-[cytochrome c] + O2 + 8 H(+)(in) = 4 Fe(III)-[cytochrome c] + 2 H2O + 4 H(+)(out) [RHEA:11436]
